# Glycoside Hydrolase family GH5_1

CAZy family.
Mechanism: Retaining e
Clan: GH-A
3D Structure Status: ( β / α ) 8 barrel
Catalytic Nucleophile/Base: Glu (experimental)
Catalytic Proton Donor: Glu (experimental)
Note: Once known as cellulase family A; many members have been assigned to subfamilies as described by Aspeborg et al. (2012) BMC Evol Biol. 12(1):186 (PMID: 22992189).

Activities (name, then the residues and bonds around the reacting bond, then the reactant):
EC 3.2.1.4: cellulose endo-b-1,4-glucosidase bDGlcp 1,4 bDGlcp 1,4 bDGlcp 1,4 bDGlcp H2O
EC 3.2.1.73: MLG endo-b-1,4-glucosidase bDGlcp 1,3/4 bDGlcp 1,4 bDGlcp 1,3/4 bDGlcp H2O
EC 3.2.1.74: cellulose exo-b-1,4-glucosidase [bDGlcp 1,4 bDGlcp 1,4 bDGlcp H2O
Characterized enzymes:
endo-β-1,4-glucanase (EglB;TCel4;PAB0632), EC 3.2.1.4 - Pyrococcus abyssi GE5; GenBank CAB49854.1; UniProt Q9V052
endo-β-1,4-glucanase (EGPh; EglB; TCel3; PH1171), EC 3.2.1.4 - Pyrococcus horikoshii OT3; GenBank BAA30271.1; UniProt O58925; PDB 2ZUM, 2ZUN, 3AXX, 3QHM, 3QHN, 3QHO, 3VVG, 3W6L, 3W6M, 4DM1, 4DM2
multidomain glycosidase (MDG; ADU37_CDS22600), EC 3.2.1.4 - Thermococcus sp. 2319x1; GenBank ALV63957.1; UniProt A0A0U3SGP7
endo-β-1,4-glucanase (Cel5A; Vul_Cel5A), EC 3.2.1.4 - uncultured archaeon; GenBank AZP54316.1; UniProt A0A3Q9CZQ1
Cthe_0405 (CelL), EC 3.2.1.4 - Acetivibrio thermocellus ATCC 27405; GenBank ABN51643.1; UniProt A3DCG4
endo-β-1,4-glucanase B (CelB;EgB;Cthe_0536) (Cel5A), EC 3.2.1.4 - Acetivibrio thermocellus ATCC 27405; GenBank ABN51772.1; UniProt P04956
endo-β-1,4-glucanase G (CelG;Cthe_2872) (Cel5D), EC 3.2.1.4 - Acetivibrio thermocellus ATCC 27405; GenBank ABN54070.1; UniProt Q05332
cellobiohydrolase (CelO) (Cel5F), EC 3.2.1.74 - Acetivibrio thermocellus F7; GenBank CAB76938.1; UniProt Q9L3J2
endo-β-1,4-glucanase B (CelB;EgB) (Cel5A), EC 3.2.1.4 - Acetivibrio thermocellus NCIB 10682; GenBank CAA27266.1; UniProt P04956
endo-β-1,4-glucanase G (CelG) (Cel5D), EC 3.2.1.4 - Acetivibrio thermocellus NCIB 10682; GenBank CAA49187.1; UniProt Q05332
endo-β-1,4-glucanase E1 (EGAc; EGI; TcE1; Acel_0614) (Cel5A), EC 3.2.1.4 - Acidothermus cellulolyticus 11B; GenBank AAA75477.1; UniProt P54583; PDB 1C0D, 1ECE, 1VRX
endo-β-1,4-glucanase (Egl;AZC_1301), EC 3.2.1.4 - Azorhizobium caulinodans ORS 571; GenBank BAF87299.1; UniProt A8I0V5
multifunctional glycoside hydrolase (CelD; CelB; CbMan5C/Cel5A; Athe_1866) (Man5C-Cel5A), EC 3.2.1.4 - Caldicellulosiruptor bescii DSM 6725; GenBank ACM60954.1; UniProt B9MKU6
endo-β-1,4-glucanase / exo-β-1,4-glucanase (CelB;EgB), EC 3.2.1.4 - Caldicellulosiruptor saccharolyticus; GenBank CAA31936.1; UniProt P10474
cellulase (CBH-B; CelB; Csac_1078), EC 3.2.1.4 - Caldicellulosiruptor saccharolyticus DSM 8903; GenBank ABP66692.1; UniProt A4XIF7
multidomain endoglucanase (CelB), EC 3.2.1.4 - Caldicellulosiruptor sp. Tok7B.1; GenBank AAD30364.1; UniProt Q9X3P6
endo-β-1,4-glucanase D (CenD; Celf_1924) (Cel5A), EC 3.2.1.4 - Cellulomonas fimi ATCC 484; GenBank AAA23089.1; UniProt F4GZL0, P50400
endo-β-1,4-glucanase B (CelB;CflB;CelCflB;SP18), EC 3.2.1.4 - Cellulomonas flavigena CDBB-531; GenBank AAD48494.3; UniProt Q9S3V3
bifunctional cellulase / expansin (CelA;pCM1_0020), EC 3.2.1.4 - Clavibacter michiganensis subsp. michiganensis NCPPB 382; GenBank CAA44467.2; UniProt A5CLK3, Q9K5C7
cellulase (CelA;pCS0061), EC 3.2.1.4 - Clavibacter sepedonicus ATCC 33113; GenBank AAK16222.1; UniProt B0RJ54, Q9AF65
endo-β-1,4-glucanase 5A (CelB2; GH5A; Cspa_c18680) (Cel5A), EC 3.2.1.4 - Clostridium saccharoperbutylacetonicum N1-4(HMT); GenBank AGF55638.1; UniProt M1MH26
lichenase (Ra2830;CUS_5609), EC 3.2.1.73 - Hominimerdicola alba 8; GenBank EGC04285.1; UniProt E9S8W4
endo-β-1,4-glucanase 5A (CpCel5A;Cphy_1163) (Cel5A), EC 3.2.1.4 - Lachnoclostridium phytofermentans ISDg; GenBank ABX41541.1; UniProt A9KN42
endo-β-1,4-glucanase, EC 3.2.1.4 - Paenibacillus polymyxa; GenBank AAA22631.1; UniProt P23548
endo-β-1,4-glucanase (Endo5A), EC 3.2.1.4 - Paenibacillus sp. ICGEB2008 / MTCC 5639; GenBank AEB00655.1; UniProt G0YA73
endo-β-1,4-glucanase (Egl), EC 3.2.1.4 - URL Paenibacillus sp. KCTC8848P; GenBank AAL83749.1; UniProt Q8RPZ3
endo-β-1,4-glucanase (EglGH5A; ctg_03538; SNR34_17365), EC 3.2.1.4 - Paenibacillus sp. XP01; GenBank YEO41671.1
CMCase (P66;Ccel_2337), EC 3.2.1.4 - Ruminiclostridium cellulolyticum H10; GenBank ACL76673.1; UniProt B8I5D7
cellulase N (CelN; Ccel_0740) (Cel5N), EC 3.2.1.4 - Ruminiclostridium cellulolyticum H10; GenBank ACL75118.1; UniProt B8I7W1, Q9EYQ0
endo-β-1,4-glucanase (GH5B;RUM_06330) (Cel5B), EC 3.2.1.4 - Ruminococcus champanellensis 18P13 = JCM 17042; GenBank CBL16847.1; UniProt D4LB52
endoglucanase (EGtf2; Cel5B)) (Cel5B), EC 3.2.1.4 - Thermobifida fusca TM51; GenBank AAP56348.1; UniProt Q7X2N2
endoglucanase 5B (Tfu_2712; Cel5B) (Cel5B), EC 3.2.1.4 - Thermobifida fusca YX; GenBank AAZ56745.1; UniProt Q47LC7
multidomain cellulase, EC 3.2.1.4 - thermophilic anaerobe NA10; GenBank BAA22939.1; UniProt O24820
endocellulase (CelA) (Cel5A), EC 3.2.1.4 - Thermus caldophilus GK24; GenBank AAK60011.1; UniProt Q93Q07
endo-β-1,4-glucanase (Eg003), EC 3.2.1.4 - Thermus sp. YHS003; GenBank XAI72224.1
endo-β-1,4-glucanase (CelE2, partial), EC 3.2.1.4 - uncultured bacterium; GenBank ANN44164.1; UniProt A0A193DQY0; PDB 8FC0
endo-β-1,4-glucanase (EngXCA;EngA) (frameshift), EC 3.2.1.4 - Xanthomonas campestris pv. campestris; GenBank CAC18529.1; UniProt P19487, Q9EVR6; PDB 4TUF
endo-β-1,4-glucanase 5A (EngXCA; XccEG; XccCel5A; XCC3521) (Cel5A), EC 3.2.1.4 - Xanthomonas campestris pv. campestris str. ATCC 33913; GenBank AAM42791.1; UniProt P19487
endo-β-1,4-glucanase, EC 3.2.1.4 - Xanthomonas sp. EC102; GenBank ACU30064.1; UniProt C7FFK1
endoglucanase (XF0818), EC 3.2.1.4 - Xylella fastidiosa 9a5c; GenBank AAF83628.1; UniProt Q9PF60
β-glucanase, EC 3.2.1.4 - uncultured organism; GenBank ADD61853.1; UniProt D9ZEU9
cellulase 5K (Cel5K), EC 3.2.1.4 - uncultured organism; GenBank AEC45566.1; UniProt F5CT74